A KEGG organism pathway
Organism: Streptococcus cristatus (Prokaryotes > Bacteria > Bacilli > Streptococcus)
The steps and any description are KEGG's general ones. This genome's genes are matched to them by orthology.

Reaction sequence 1 (genes listed for only part of it)
Step 1: Pyruvate => (R)-2-Methylmalate. Reaction R07399. No gene is listed for this step.
Step 2: (R)-2-Methylmalate <=> 2-Methylmaleate. (R)-2-Methylmalate <=> 2-Methylmaleate + H2O (R03896, EC 4.2.1.35). Catalysed by 3-isopropylmalate/(R)-2-methylmalate dehydratase large subunit: I872_04250; 3-isopropylmalate/(R)-2-methylmalate dehydratase small subunit: leuD (I872_04260).
Step 3: 2-Methylmaleate <=> D-erythro-3-Methylmalate. 2-Methylmaleate + H2O <=> D-erythro-3-Methylmalate (R03898, EC 4.2.1.35). Catalysed by 3-isopropylmalate/(R)-2-methylmalate dehydratase large subunit: I872_04250; 3-isopropylmalate/(R)-2-methylmalate dehydratase small subunit: leuD.
Step 4: D-erythro-3-Methylmalate <=> 2-Oxobutanoate. 2-Oxobutanoate + CO2 + NADH + H+ <=> D-erythro-3-Methylmalate + NAD+ (R00994, EC 1.1.1.85). Catalysed by 3-isopropylmalate dehydrogenase: I872_04240.

Further reactions
* Pyruvate => (S)-2-Acetolactate. (S)-2-Acetolactate + CO2 <=> 2 Pyruvate (R00226, EC 2.2.1.6). Catalysed by acetolactate synthase I/II/III large subunit: I872_08595; acetolactate synthase I/III small subunit: ilvH (I872_08590).
* (S)-2-Acetolactate => (R)-Acetoin. (S)-2-Acetolactate <=> (R)-Acetoin + CO2 (R02948, EC 4.1.1.5). Catalysed by acetolactate decarboxylase: I872_02415.

The pathway described above: C5-Branched dibasic acid metabolism - Streptococcus cristatus
KEGG pathway soi00660
Class: Metabolism > Carbohydrate metabolism
